Lipopolysaccharide biosynthesis in Luteimonas deserti

Class: Bacterial outer membrane biogenesis. Proteins placed by automatic annotation (unreviewed entries).

Member: 3-deoxy-8-phosphooctulonate synthase (EC 2.5.1.55). Genes: kdsA (H0E82_13565, A0A7Z0QS81)
  D-arabinose 5-phosphate + phosphoenolpyruvate + H2O = 3-deoxy-alpha-D-manno-2-octulosonate-8-phosphate + phosphate [RHEA:14053]
Member: Kdo2-lipid IVA acyltransferase (EC 2.3.1.241). Genes: lpxL (H0E82_11655, A0A7Z0QTC1)
  an alpha-Kdo-(2->4)-alpha-Kdo-(2->6)-lipid IVA + a fatty acyl-[ACP] = an alpha-Kdo-(2->4)-alpha-Kdo-(2->6)-(acyl)-lipid IVA + holo-[ACP] [RHEA:69396]
